Organism: Asparagus officinalis
Source: MapMan bin assignment (PLAZA 5.0)

Genes assigned to this bin (1):
- evm.TU.AsparagusV1_01.3010.V1.1

MapMan bin: Cell wall organisation > hemicellulose > xyloglucan > modification and degradation > 1,6-alpha-xylosidase
Identifier: 21.2.1.2.5
Parent bin: Cell wall organisation > hemicellulose > xyloglucan > modification and degradation
